Malonyl-CoA biosynthesis in Sphingomonas xanthus

Class: Lipid metabolism. Proteins placed by automatic annotation (unreviewed entries).

Sub-pathway: malonyl-CoA from acetyl-CoA
Step 1 of 1: biotin carboxylase (EC 6.3.4.14). Genes: accC (FMM02_02740, A0A516IPX7)
  N(6)-biotinyl-L-lysyl-[protein] + hydrogencarbonate + ATP = N(6)-carboxybiotinyl-L-lysyl-[protein] + ADP + phosphate + H(+) [RHEA:13501]
Step 1 of 1: acetyl-CoA carboxytransferase (EC 2.1.3.15). Genes: accD (FMM02_08785, A0A516IT07), accA (FMM02_09275, A0A516ITG1)
  N(6)-carboxybiotinyl-L-lysyl-[protein] + acetyl-CoA = N(6)-biotinyl-L-lysyl-[protein] + malonyl-CoA [RHEA:54728]
